Carbohydrate metabolism > sorbitol metabolism > aldose 6-phosphate reductase
Tripterygium wilfordii, MapMan bin assignment (PLAZA 5.0)

Identifier: 3.5.1
Parent bin: Carbohydrate metabolism > sorbitol metabolism

Genes assigned to this bin (1):
- TWI79G0437
